A KEGG organism pathway
Organism: Citrifermentans bemidjiense (Prokaryotes > Bacteria > Thermodesulfobacteriota > Citrifermentans)
Derived from the reference map by orthology, which does not show that the pathway is active here.

Reaction sequence 1 (genes listed for only part of it):
Step 1: Glycine => L-Serine. 5,10-Methylenetetrahydrofolate + Glycine + H2O <=> Tetrahydrofolate + L-Serine (R00945, EC 2.1.2.1). Catalysed by glycine hydroxymethyltransferase: glyA (Gbem_3102).
Step 2: L-Serine => Hydroxypyruvate. Reaction R00588. No gene is listed for this step.
Step 3: Hydroxypyruvate => D-Glycerate. D-Glycerate + NAD+ <=> Hydroxypyruvate + NADH + H+ (R01388, EC 1.1.1.29). Catalysed by glycerate dehydrogenase: hprA (Gbem_1648).
Step 4: D-Glycerate => 2-Phospho-D-glycerate. D-Glycerate + ATP <=> 2-Phospho-D-glycerate + ADP (R08572, EC 2.7.1.165). Catalysed by glycerate 2-kinase: Gbem_3609.
Step 5: 2-Phospho-D-glycerate <=> Phosphoenolpyruvate. 2-Phospho-D-glycerate <=> Phosphoenolpyruvate + H2O (R00658, EC 4.2.1.11). Catalysed by enolase 1/2/3: eno (Gbem_0996).
Step 6: Phosphoenolpyruvate => Oxaloacetate. Orthophosphate + Oxaloacetate <=> H2O + Phosphoenolpyruvate + CO2 (R00345, EC 4.1.1.31). Catalysed by phosphoenolpyruvate carboxylase: Gbem_0226.
Step 7: Oxaloacetate => (S)-Malate. (S)-Malate + NAD+ <=> Oxaloacetate + NADH + H+ (R00342, EC 1.1.1.37). Catalysed by malate dehydrogenase: mdh (Gbem_2900).
Step 8: (S)-Malate => L-Malyl-CoA. Reaction R01256. No gene is listed for this step.
Step 9: L-Malyl-CoA => Glyoxylate. Reaction R00473. No gene is listed for this step.
Step 10: Glyoxylate => Glycine. Reaction R00588. No gene is listed for this step.

Reaction sequence 2 (genes listed for only part of it):
Step 1: Formaldehyde => Glycerone. Reaction R01440. No gene is listed for this step.
Step 2: Glycerone => Glycerone phosphate. Reaction R01011. No gene is listed for this step.
Step 3: Glycerone phosphate <=> D-Fructose 1,6-bisphosphate. D-Fructose 1,6-bisphosphate <=> Glycerone phosphate + D-Glyceraldehyde 3-phosphate (R01068, EC 4.1.2.13). Catalysed by fructose-bisphosphate aldolase, class II: Gbem_1007.
Step 4: D-Fructose 1,6-bisphosphate => D-Fructose 6-phosphate. D-Fructose 1,6-bisphosphate + H2O <=> D-Fructose 6-phosphate + Orthophosphate (R00762, EC 3.1.3.11). Catalysed by fructose-1,6-bisphosphatase I: fbp (Gbem_2410).

Further reactions:
* Coenzyme M 7-mercaptoheptanoylthreonine-phosphate heterodisulfide => Coenzyme B + Coenzyme M. Coenzyme B + Coenzyme M + 2 Oxidized ferredoxin <=> Coenzyme M 7-mercaptoheptanoylthreonine-phosphate heterodisulfide + 2 Reduced ferredoxin + 2 H+ (R11931, EC 1.8.7.3). Catalysed by heterodisulfide reductase subunit A2: hdrA (Gbem_0030), bamE (Gbem_1447); heterodisulfide reductase subunit B2: hdrB (Gbem_0031); heterodisulfide reductase subunit C2: hdrC (Gbem_0032).
* Coenzyme M 7-mercaptoheptanoylthreonine-phosphate heterodisulfide => Coenzyme B + Coenzyme M. Coenzyme B + Coenzyme M + 2 Coenzyme F420 + 2 Reduced ferredoxin + 2 H+ <=> Coenzyme M 7-mercaptoheptanoylthreonine-phosphate heterodisulfide + 2 Reduced coenzyme F420 + 2 Oxidized ferredoxin (R11928, EC 1.8.98.4). Catalysed by heterodisulfide reductase subunit A2: hdrA, bamE; heterodisulfide reductase subunit B2: hdrB; heterodisulfide reductase subunit C2: hdrC.
* Coenzyme M 7-mercaptoheptanoylthreonine-phosphate heterodisulfide => Coenzyme B + Coenzyme M. Coenzyme B + Coenzyme M + 2 Reduced ferredoxin + 2 H+ <=> Coenzyme M 7-mercaptoheptanoylthreonine-phosphate heterodisulfide + 2 Oxidized ferredoxin + 2 Hydrogen (R11943, EC 1.8.98.5). Catalysed by heterodisulfide reductase subunit A2: hdrA, bamE; heterodisulfide reductase subunit B2: hdrB; heterodisulfide reductase subunit C2: hdrC; F420-non-reducing hydrogenase large subunit: mvhL (Gbem_3884); F420-non-reducing hydrogenase iron-sulfur subunit: hdrG (Gbem_0029), bamF (Gbem_1448); F420-non-reducing hydrogenase small subunit: mvhS (Gbem_3885).
* Coenzyme M 7-mercaptoheptanoylthreonine-phosphate heterodisulfide => Coenzyme B + Coenzyme M. Coenzyme B + Coenzyme M + 2 Reduced ferredoxin + 2 CO2 + 2 H+ <=> Coenzyme M 7-mercaptoheptanoylthreonine-phosphate heterodisulfide + 2 Oxidized ferredoxin + 2 Formate (R11944, EC 1.8.98.6). Catalysed by heterodisulfide reductase subunit A2: hdrA, bamE; heterodisulfide reductase subunit B2: hdrB; heterodisulfide reductase subunit C2: hdrC; F420-non-reducing hydrogenase iron-sulfur subunit: hdrG, bamF.
* Acetate <=> Acetyl phosphate. ATP + Acetate <=> ADP + Acetyl phosphate (R00315, EC 2.7.2.1). Catalysed by acetate kinase: ackA-2 (Gbem_0348), ackA-1 (Gbem_2277).
* Acetyl phosphate <=> Acetyl-CoA. Acetyl-CoA + Orthophosphate <=> CoA + Acetyl phosphate (R00230, EC 2.3.1.8). Catalysed by phosphate acetyltransferase: pta (Gbem_2276); phosphate acetyltransferase: Gbem_0982, Gbem_4048.
* (2R)-3-Sulfolactate => 3-Sulfopyruvate. (2R)-3-Sulfolactate + NAD+ <=> 3-Sulfopyruvate + NADH + H+ (R07136, EC 1.1.1.37). Catalysed by malate dehydrogenase: mdh.
* D-Fructose 6-phosphate => D-Fructose 1,6-bisphosphate. ATP + D-Fructose 6-phosphate <=> ADP + D-Fructose 1,6-bisphosphate (R00756, EC 2.7.1.11). Catalysed by 6-phosphofructokinase 1: pfk-2 (Gbem_2448); 6-phosphofructokinase 2: pfk-4 (Gbem_3234); ATP-dependent phosphofructokinase / diphosphate-dependent phosphofructokinase: pfk-3 (Gbem_2820), pfk-1 (Gbem_3014).
* 3-Phospho-D-glycerate => 3-Phosphonooxypyruvate. 3-Phospho-D-glycerate + NAD+ <=> 3-Phosphonooxypyruvate + NADH + H+ (R01513, EC 1.1.1.95). Catalysed by D-3-phosphoglycerate dehydrogenase / 2-oxoglutarate reductase: serA (Gbem_1961).
* CO2 <=> CO. CO + H2O + 2 Oxidized ferredoxin <=> CO2 + 2 Reduced ferredoxin + 2 H+ (R07157, EC 1.2.7.4). Catalysed by anaerobic carbon-monoxide dehydrogenase iron sulfur subunit: cooF (Gbem_0071); anaerobic carbon-monoxide dehydrogenase catalytic subunit: cooS-2 (Gbem_0072), cooS-1 (Gbem_1736).
* L-Serine => 5,10-Methylenetetrahydromethanopterin. L-Serine + 5,6,7,8-Tetrahydromethanopterin <=> 5,10-Methylenetetrahydromethanopterin + Glycine + H2O (R09099, EC 2.1.2.1). Catalysed by glycine hydroxymethyltransferase: glyA.
* 2-Phospho-D-glycerate <=> 3-Phospho-D-glycerate (R01518, EC 5.4.2.11, 5.4.2.12). Catalysed by 2,3-bisphosphoglycerate-dependent phosphoglycerate mutase: gpmA (Gbem_3501); 2,3-bisphosphoglycerate-independent phosphoglycerate mutase: gpmI (Gbem_3774); 2,3-bisphosphoglycerate-independent phosphoglycerate mutase: Gbem_1879.
* CO2 => Formate. Formate + NADP+ <=> CO2 + NADPH + H+ (R00134, EC 1.17.1.10). Catalysed by formate dehydrogenase (NADP+) alpha subunit: sfrA (Gbem_0660); formate dehydrogenase (NADP+) beta subunit: sfrB (Gbem_0659).
* Formate => CO2. Formate + NAD+ <=> H+ + CO2 + NADH (R00519, EC 1.17.1.9). Catalysed by formate dehydrogenase major subunit: fdnG-2 (Gbem_1575), fdnG-3 (Gbem_2181); formate dehydrogenase iron-sulfur subunit: fdnH-2 (Gbem_1574), fdnH-3 (Gbem_2180), fdnH-1 (Gbem_2266); formate dehydrogenase subunit gamma: fdnI-2 (Gbem_1573).

The pathway described above: Methane metabolism - Citrifermentans bemidjiense
KEGG pathway gbm00680
Class: Metabolism > Energy metabolism
